Photosystem I in Gloeomargarita lithophora Alchichica-D10

Genome GCF_001870225.1 (Cyanobacteriota); 16 of 17 orthologous groups present.

- PsaA, Photosystem I reaction center subunit A1, PsaA (COG5701): GlitD10_RS04065 (WP_071453767.1, 771 aa)
- PsaB, Photosystem I reaction center subunit A2, PsaB (COG5702): GlitD10_RS04070 (WP_071453768.1, 705 aa)
- PsaC, Photosystem I reaction center iron-sulfur center subunit VII, PsaC (COG5703): GlitD10_RS08940 (WP_071454602.1, 81 aa)
- PsaD, Photosystem I reaction center subunit II, PsaD (COG5704): GlitD10_RS00035 (WP_071453064.1, 139 aa)
- PsaE, Photosystem I reaction center subunit IV, PsaE (COG5705): GlitD10_RS13220 (WP_071455337.1, 76 aa)
- PsaF, Photosystem I reaction center subunit III, PsaF (COG5706): GlitD10_RS10460 (WP_071454867.1, 184 aa)
- PsaI, Photosystem I reaction center subunit VIII, PsaI (COG5707): GlitD10_RS10525 (WP_071454878.1, 31 aa)
- PsaJ, Photosystem I reaction center subunit IX, PsaJ (COG5708): GlitD10_RS10465 (WP_071454868.1, 41 aa)
- PsaK, Photosystem I reaction center subunit X, PsaK (COG5709): GlitD10_RS12340 (WP_071455188.1, 84 aa)
- PsaL, Photosystem I reaction center subunit XI, PsaL (COG5710): GlitD10_RS10470 (WP_071454869.1, 155 aa)
- PsaM, Photosystem I reaction center subunit XII, PsaM (COG5711): GlitD10_RS14255 (WP_071455516.1, 31 aa)
- Ycf4, Photosystem I assembly protein Ycf4 (COG5712): GlitD10_RS08960 (WP_071454605.1, 186 aa)
- Ycf3, Photosystem I assembly protein Ycf3, contains TPR repeats (COG5713): GlitD10_RS00840 (WP_071453205.1, 296 aa), GlitD10_RS04710 (WP_071453871.1, 173 aa)
- Ycf37, Photosystem I assembly protein Ycf37, contains TPR repeats (COG5714): GlitD10_RS06905 (WP_071454245.1, 176 aa)
- Ycf33, Photosystem I auxiliary component Ycf33, involved in cyclic electron transport (COG5715): GlitD10_RS01600 (WP_071453338.1, 64 aa)
- LHCA5, Photosystem I light harvesting complex protein, LHCA5/LHCA6/HLI5/Ycf17 family (COG5743): GlitD10_RS04310 (WP_071453805.1, 388 aa), GlitD10_RS06770 (WP_071454222.1, 65 aa), GlitD10_RS06915 (WP_071454247.1, 49 aa), GlitD10_RS13895 (WP_071455456.1, 50 aa), GlitD10_RS15950 (WP_071455109.1, 122 aa), GlitD10_RS16610 (WP_071453723.1, 78 aa)
Not found in this genome: PsaX (COG5745)
